L-alanine degradation via transaminase pathway in Morella rubra

Class: Amino-acid degradation. Proteins placed by automatic annotation (unreviewed entries).

Sub-pathway: pyruvate from L-alanine
Step 1 of 1: alanine--glyoxylate transaminase (EC 2.6.1.44); glycine transaminase (EC 2.6.1.4). Genes: CJ030_MR7G004120 (A0A6A1V7I9)
  glyoxylate + L-alanine = glycine + pyruvate [RHEA:24248]
  glycine + 2-oxoglutarate = glyoxylate + L-glutamate [RHEA:14089]

Not placed at a step:
Other members. Genes: CJ030_MR3G026157 (A0A6A1W2D5)
